Organism: Zea mays
Source: MapMan bin assignment (MapMan store resource 537)

Genes assigned to this bin (4):
- LOC100502399 (Ribose-phosphate pyrophosphokinase 4)
- LOC103636867 (trafficking protein particle complex subunit 11)
- Zm00001d017832
- Zm00001d025782

MapMan bin: Vesicle trafficking > multi-pathway trafficking regulation > vesicle tethering > TRAPP-III-complex-specific components > component TRAPPC11
Identifier: 22.5.2.7.2
Parent bin: Vesicle trafficking > multi-pathway trafficking regulation > vesicle tethering > TRAPP-III-complex-specific components
